MapMan bin: 27 > 6 > 1 > 5 > 3
Species: Solanum tuberosum
Database: MapMan bin assignment (Mercator4 v7, UniTato)
Identifier: 27.6.1.5.3
Parent bin: 27 > 6 > 1 > 5

Genes assigned to this bin (1):
- Soltu.DM.04G034770
